Organism: Acer truncatum
Source: MapMan bin assignment (PLAZA 5.0)

Genes assigned to this bin (1):
- Atru.chr1.3269

MapMan bin: RNA processing > organelle machinery > pre-mRNA splicing > mitochondrial RNA splicing > group-II intron splicing > splicing factor (MISF68)
Identifier: 16.11.4.2.1.11
Parent bin: RNA processing > organelle machinery > pre-mRNA splicing > mitochondrial RNA splicing > group-II intron splicing
